DTTP biosynthesis in Agrobacterium tumefaciens str. B6

Class: Pyrimidine metabolism. Proteins placed by automatic annotation (unreviewed entries).

Member: thymidylate synthase (EC 2.1.1.45). Genes: thyA (AGR4A_Cc190351, A0A822V073)
  dUMP + (6R)-5,10-methylene-5,6,7,8-tetrahydrofolate = 7,8-dihydrofolate + dTMP [RHEA:12104]
